Regulon: Araha.4940s0016 targets
Species: Arabidopsis halleri
Database: PlantRegMap
Method: promoter motif matches that lie in conserved elements or pass the FunTFBS conservation filter

Targets with a functional binding site (FunTFBS) (22):
Araha.0173s0015, Araha.0299s0002, Araha.0393s0002, Araha.10835s0003, Araha.12073s0003, Araha.12073s0004, Araha.15805s0005, Araha.1584s0003, Araha.16118s0004, Araha.16118s0005, Araha.2287s0004, Araha.23368s0008, Araha.2370s0003, Araha.24127s0008, Araha.24257s0007, Araha.25896s0006, Araha.36669s0003, Araha.4531s0012, Araha.6424s0002, Araha.7767s0008, Araha.8171s0001, Araha.8171s0002

Targets with a motif in a conserved element (106):
Araha.11753s0002, Araha.6900s0008, Araha.3975s0005, Araha.7226s0001, Araha.0572s0004, Araha.15719s0001, Araha.19354s0002, Araha.1138s0016, Araha.16919s0004, Araha.6196s0004, Araha.10294s0011, Araha.2135s0003, Araha.12076s0001, Araha.6847s0002, Araha.30213s0004, Araha.0525s0007, Araha.12619s0010, Araha.6418s0010, Araha.13660s0008, Araha.9925s0012, Araha.29156s0001, Araha.2779s0008, Araha.10914s0006, Araha.35465s0005, Araha.13692s0015,
Araha.3869s0001, Araha.12666s0013, Araha.40357s0003, Araha.2901s0008, Araha.15199s0001, Araha.10415s0013, Araha.7226s0002, Araha.16118s0006, Araha.12988s0010, Araha.4066s0003, Araha.2296s0004, Araha.9442s0003, Araha.28070s0004, Araha.5389s0004, Araha.2912s0002, Araha.18756s0014, Araha.4285s0014, Araha.7305s0005, Araha.6751s0001, Araha.2295s0003, Araha.4881s0003, Araha.3034s0033, Araha.12732s0024, Araha.3539s0001, Araha.9442s0001,
Araha.43003s0007, Araha.37234s0007, Araha.2280s0001, Araha.6604s0011, Araha.13178s0017, Araha.14317s0001, Araha.4820s0011, Araha.2296s0017, Araha.33063s0001, Araha.10973s0010, Araha.7989s0001, Araha.0689s0007, Araha.32804s0005, Araha.3403s0047, Araha.2234s0006, Araha.2474s0021, Araha.19885s0001, Araha.19888s0005, Araha.4416s0004, Araha.6503s0003, Araha.24043s0001, Araha.3974s0010, Araha.3205s0025, Araha.14387s0004, Araha.4449s0001,
Araha.55974s0002, Araha.9074s0004, Araha.0832s0001, Araha.1744s0002, Araha.39269s0003, Araha.13184s0017, Araha.5131s0002, Araha.5052s0026, Araha.41031s0001, Araha.27768s0001, Araha.12817s0001, Araha.5150s0017, Araha.3451s0016, Araha.0684s0002, Araha.43001s0002, Araha.7805s0002, Araha.10868s0003, Araha.10643s0017, Araha.29413s0011, Araha.30146s0002, Araha.12162s0002, Araha.18268s0004, Araha.4968s0011, Araha.12795s0005, Araha.17932s0004,
Araha.6785s0002, Araha.10095s0001, Araha.4542s0003, Araha.2760s0001, Araha.20392s0004, Araha.32227s0002
